Organism: Brevibacterium linens. Proteins placed by automatic annotation (unreviewed entries).

Member: glycine hydroxymethyltransferase (EC 2.1.2.1). Genes: glyA (AE0388_0207, A0A0B9AF79), glyA (AE0388_2922, A0A0B9AND2)
  (6R)-5,10-methylene-5,6,7,8-tetrahydrofolate + glycine + H2O = (6S)-5,6,7,8-tetrahydrofolate + L-serine [RHEA:15481]
Member: methylenetetrahydrofolate reductase (NADH) (EC 1.5.1.54); methylenetetrahydrofolate reductase [NAD(P)H] (EC 1.5.1.20). Genes: AE0388_0796 (A0A0B9A4V4), AE0388_2731 (A0A0B9AIZ0), AE0388_1586 (A0A0B9ATB4)
  (6S)-5-methyl-5,6,7,8-tetrahydrofolate + NAD(+) = (6R)-5,10-methylene-5,6,7,8-tetrahydrofolate + NADH + H(+) [RHEA:19821]
Member: formate--tetrahydrofolate ligase (EC 6.3.4.3). Genes: fhs (AE0388_0660, A0A0B9ASS3)
  (6S)-5,6,7,8-tetrahydrofolate + formate + ATP = (6R)-10-formyltetrahydrofolate + ADP + phosphate [RHEA:20221]
Member: methylenetetrahydrofolate dehydrogenase (NADP(+)) (EC 1.5.1.5); methenyltetrahydrofolate cyclohydrolase (EC 3.5.4.9). Genes: folD (AE0388_0206, A0A0B9A5T6)
  (6R)-5,10-methylene-5,6,7,8-tetrahydrofolate + NADP(+) = (6R)-5,10-methenyltetrahydrofolate + NADPH [RHEA:22812]
  (6R)-5,10-methenyltetrahydrofolate + H2O = (6R)-10-formyltetrahydrofolate + H(+) [RHEA:23700]

Pathway: tetrahydrofolate interconversion (one-carbon metabolism) in Brevibacterium linens.
